# Secondary metabolism > phenolics > flavonoid biosynthesis > flavanones

Organism: Cenchrus purpureus
Source: MapMan bin assignment (PLAZA 5.0)

Secondary metabolism > phenolics > flavonoid biosynthesis > flavanones > chalcone isomerase (9):
- GWHGAORA020305
- GWHGAORA010799
- GWHGAORA043109
- GWHGAORA010796
- GWHGAORA004212
- GWHGAORA005674
- GWHGAORA010764
- GWHGAORA050377
- GWHGAORA039156

Identifier: 9.2.2.3
Parent bin: Secondary metabolism > phenolics > flavonoid biosynthesis
Child terms with annotated genes: Secondary metabolism > phenolics > flavonoid biosynthesis > flavanones > chalcone isomerase (9)
